A KEGG organism pathway
Organism: Paenarthrobacter ureafaciens (Prokaryotes > Bacteria > Actinomycetota > Paenarthrobacter)
Genes are placed on KEGG's reference pathway by orthology. The organism may not use every step.

Reactions:
Lactosylceramide => Glucosylceramide. Lactosylceramide + H2O <=> Glucosylceramide + D-Galactose (R03355, EC 3.2.1.23). Catalysed by beta-galactosidase: FV140_16470.
Gangliotriaosylceramide-II3 sulfate => Lactosylceramide sulfate. Gangliotriaosylceramide-II3 sulfate + H2O <=> Lactosylceramide sulfate + N-Acetyl-D-galactosamine (R12963, EC 3.2.1.52). Catalysed by hexosaminidase: FV140_04705.
GM4 => Galactosylceramide. Galactosylceramide + N-Acetylneuraminate <=> GM4 + H2O (R04018, EC 3.2.1.18). Catalysed by sialidase-1: FV140_03100, FV140_18615.
Globoside => alpha-D-Galactosyl-(1->4)-beta-D-galactosyl-(1->4)-beta-D-glucosyl-(1<->1)-ceramide. alpha-D-Galactosyl-(1->4)-beta-D-galactosyl-(1->4)-beta-D-glucosyl-(1<->1)-ceramide + N-Acetyl-D-galactosamine <=> Globoside + H2O (R04184, EC 3.2.1.52). Catalysed by hexosaminidase: FV140_04705.
N-Acetyl-D-galactosaminyl-(N-acetylneuraminyl)-D-galactosyl-D-glucosylceramide => GM3. N-Acetyl-D-galactosaminyl-(N-acetylneuraminyl)-D-galactosyl-D-glucosylceramide + H2O <=> GM3 + N-Acetyl-D-galactosamine (R04586, EC 3.2.1.52). Catalysed by hexosaminidase: FV140_04705.
GM3 => Lactosylceramide. Lactosylceramide + N-Acetylneuraminate <=> GM3 + H2O (R03491, EC 3.2.1.18). Catalysed by sialidase-1: FV140_03100, FV140_18615.
GA2 => Lactosylceramide. GA2 + H2O <=> Lactosylceramide + N-Acetyl-D-galactosamine (R03492, EC 3.2.1.52). Catalysed by hexosaminidase: FV140_04705.

This pathway is Sphingolipid metabolism - Paenarthrobacter ureafaciens.
KEGG pathway pue00600
Class: Metabolism > Lipid metabolism
